# Phenazine biosynthesis - Auritidibacter sp. NML130574
KEGG pathway aul00405
Organism: Auritidibacter sp. NML130574 (Prokaryotes > Bacteria > Actinomycetota > Auritidibacter)
Genes are placed on KEGG's reference pathway by orthology. The organism may not use every step.
Only part of this genome's gene assignments is listed here.
Class: Metabolism > Biosynthesis of other secondary metabolites

## Reactions
- Chorismate => Anthranilate. Chorismate + L-Glutamine <=> Anthranilate + Pyruvate + L-Glutamate (R00986, EC 4.1.3.27). Catalysed by anthranilate synthase component I: DCC27_003135.
